A KEGG organism pathway
Organism: Xenorhabdus nematophila ATCC 19061 (Prokaryotes > Bacteria > Enterobacteria > Xenorhabdus)
Genes are placed on KEGG's reference pathway by orthology. The organism may not use every step.

## Reaction sequence 1
1. Starch => D-Glucose 1-phosphate. Starch + Orthophosphate <=> Amylose + D-Glucose 1-phosphate (R02111, EC 2.4.1.1). Catalysed by glycogen phosphorylase: malP (XNC1_4285); 4-alpha-glucanotransferase: malQ (XNC1_4286); pullulanase: XNC1_1393.
2. D-Glucose 1-phosphate <=> D-Glucose 6-phosphate (R08639, EC 5.4.2.2). Catalysed by phosphoglucomutase: pgm (XNC1_1387).

## Further reactions
D-Glucose 1-phosphate => UDP-glucose. UTP + D-Glucose 1-phosphate <=> Diphosphate + UDP-glucose (R00289, EC 2.7.7.9). Catalysed by UTP--glucose-1-phosphate uridylyltransferase: galU (XNC1_2488).
D-Glucose => D-Glucose 6-phosphate. ATP + D-Glucose <=> ADP + D-Glucose 6-phosphate (R00299, EC 2.7.1.2). Catalysed by glucokinase: glk (XNC1_3909).
D-Glucose 6-phosphate <=> D-Fructose 6-phosphate (R00771, EC 5.3.1.9). Catalysed by glucose-6-phosphate isomerase: pgi (XNC1_3940).
alpha,alpha'-Trehalose 6-phosphate => D-Glucose + D-Glucose 6-phosphate. H2O + alpha,alpha'-Trehalose 6-phosphate <=> D-Glucose + D-Glucose 6-phosphate (R00837, EC 3.2.1.93). Catalysed by trehalose-6-phosphate hydrolase: treC (XNC1_4588).
alpha,alpha-Trehalose => alpha,alpha'-Trehalose 6-phosphate. alpha,alpha-Trehalose + Protein N(pi)-phospho-L-histidine <=> alpha,alpha'-Trehalose 6-phosphate + Protein histidine (R02780, EC 2.7.1.201). Catalysed by sugar PTS system EIIA component: crr (XNC1_3216); trehalose PTS system EIIBC or EIIBCA component: treB (XNC1_4589).
Maltose => Maltose 6'-phosphate. Protein N(pi)-phospho-L-histidine + Maltose <=> Protein histidine + Maltose 6'-phosphate (R04111, EC 2.7.1.208). Catalysed by sugar PTS system EIIA component: crr.
Maltose => D-Glucose + Amylose. Amylose + n D-Glucose <=> n Maltose (R05196, EC 2.4.1.25). Catalysed by 4-alpha-glucanotransferase: malQ.
D-Fructose => D-Fructose 6-phosphate. ATP + D-Fructose <=> ADP + D-Fructose 6-phosphate (R00760, EC 2.7.1.4). Catalysed by fructokinase: mak (XNC1_3777).

The pathway described above: Starch and sucrose metabolism - Xenorhabdus nematophila ATCC 19061
KEGG pathway xne00500
Class: Metabolism > Carbohydrate metabolism

## Modules complete in this genome
Glycogen degradation, glycogen => glucose-6P (M00855)
